D-glycero-D-manno-heptose 7-phosphate biosynthesis in Volucribacter psittacicida

Class: Carbohydrate biosynthesis. Proteins placed by automatic annotation (unreviewed entries).

Sub-pathway: D-glycero-alpha-D-manno-heptose 7-phosphate and D-glycero-beta-D-manno-heptose 7-phosphate from sedoheptulose 7-phosphate
Step 1 of 1: D-sedoheptulose-7-phosphate isomerase (EC 5.3.1.28). Genes: gmhA (EV694_1131, A0A4R1G4U5)
  2 D-sedoheptulose 7-phosphate = D-glycero-alpha-D-manno-heptose 7-phosphate + D-glycero-beta-D-manno-heptose 7-phosphate [RHEA:27489]
